Chlorophyll a biosynthesis II

Organism: Echinochloa crus-galli
Source: Plant Reactome R-ECG-1119605; GO: chlorophyll biosynthetic process (GO:0015995)

Inferred computationally, by protein orthology, from the curated rice pathway; names of forms and residue numbers follow that pathway's proteins.

Parent pathway: Cofactor biosyntheses

Steps in order:

(1) geranylgeranyl-chlorophyll a+NADPH->dihydrogeranylgeranyl-chlorophyll a+NADP+
Equation: geranylgeranyl-chlorophyll a + NADPH → dihydrogeranylgeranyl-chlorophyll a + NADP+
Location: plastid stroma
Enzyme or catalyst: Homologues of geranylgeranyl reductase (LOC_OS02G51080.1)
Where:
  Homologues of geranylgeranyl reductase (LOC_OS02G51080.1) = any of scaffold2.1310, scaffold461.3, scaffold118.215
Leads to: step 2

(2) dihydrogeranylgeranyl-chlorophyll a+NADPH->tetrahydrogeranylgeranyl-chlorophyll a+NADP+
Equation: dihydrogeranylgeranyl-chlorophyll a + NADPH → tetrahydrogeranylgeranyl-chlorophyll a + NADP+
Location: plastid stroma
Enzyme or catalyst: Homologues of geranylgeranyl reductase (LOC_OS02G51080.1)
Leads to: step 3

(3) tetrahydrogeranylgeranyl-chlorophyll a+NADPH->chlorophyll a+NADP+
Equation: tetrahydrogeranylgeranyl-chlorophyll a + NADPH → chlorophyll a + NADP+
Location: plastid stroma
Enzyme or catalyst: Homologues of geranylgeranyl reductase (LOC_OS02G51080.1)

Members (3): scaffold118.215, scaffold2.1310, scaffold461.3